Terpenoid backbone biosynthesis in Succinatimonas hippei YIT 12066
Subsystem of AGORA2 Succinatimonas hippei YIT 12066, a genome-scale metabolic model of Succinatimonas hippei YIT 12066, version 2.01. It holds 13 reactions and 8 genes.

1. 1-deoxy-D-xylulose 5-phosphate synthase, EC 4.1.3.37
   Glyceraldehyde 3-phosphate + H+ + Pyruvate → CO2 + 1-deoxy-D-xylulose 5-phosphate  (cytosol)
   Genes: 762983.3.1369.peg
   MetaNetX MNXR55306

2. 1-deoxy-D-xylulose reductoisomerase, reversible, EC 1.1.1.267
   1-deoxy-D-xylulose 5-phosphate + H+ + NADPH ⇌ 2-C-methyl-D-erythritol 4-phosphate + NADP+  (cytosol)
   Genes: 762983.3.peg.814
   MetaNetX MNXR1818

3. 2-C-methyl-D-erythritol 4-phosphate cytidylyltransferase, EC 2.7.7.60
   2-C-methyl-D-erythritol 4-phosphate + CTP + H+ → 4-(cytidine 5-diphospho)-2-C-methyl-D-erythritol + Diphosphate  (cytosol)
   Genes: 762983.3.peg.1340
   MetaNetX MNXR69431

4. 4-(cytidine 5-diphospho)-2-C-methyl-D-erythritol kinase, EC 2.7.1.148
   4-(cytidine 5-diphospho)-2-C-methyl-D-erythritol + ATP → 2-phospho-4-(cytidine 5-diphospho)-2-C-methyl-D-erythritol + ADP + H+  (cytosol)
   Genes: 762983.3.peg.1161
   MetaNetX MNXR1102

5. 2-C-methyl-D-erythritol 2,4-cyclodiphosphate synthase, EC 4.6.1.12
   2-phospho-4-(cytidine 5-diphospho)-2-C-methyl-D-erythritol → 2-C-methyl-D-erythritol 2,4-cyclodiphosphate + CMP  (cytosol)
   Genes: 762983.3.peg.1339
   MetaNetX MNXR3474

6. 2C-methyl-D-erythritol 2,4 cyclodiphosphate dehydratase, EC 1.17.7.1
   2-C-methyl-D-erythritol 2,4-cyclodiphosphate + NADH → 1-hydroxy-2-methyl-2-(E)-butenyl 4-diphosphate + H2O + NAD+  (cytosol)
   Genes: 762983.3.peg.1015
   MetaNetX MNXR55700

7. 1-hydroxy-2-methyl-2-(E)-butenyl 4-diphosphate reductase (dmpp), EC 1.17.1.2
   1-hydroxy-2-methyl-2-(E)-butenyl 4-diphosphate + H+ + NADH → Dimethylallyl diphosphate + H2O + NAD+  (cytosol)
   Genes: 762983.3.peg.1691
   MetaNetX MNXR68731

8. 4-hydroxy-3-methylbut-2-enyl diphosphate reductase (NADP), reversible, EC 1.17.1.2
   1-hydroxy-2-methyl-2-(E)-butenyl 4-diphosphate + H+ + NADPH ⇌ Dimethylallyl diphosphate + H2O + NADP+  (cytosol)
   Genes: 762983.3.peg.1691
   MetaNetX MNXR71767

9. 1-hydroxy-2-methyl-2-(E)-butenyl 4-diphosphate reductase (ipdp), EC 1.17.1.2
   1-hydroxy-2-methyl-2-(E)-butenyl 4-diphosphate + H+ + NADH → H2O + Isopentenyl diphosphate + NAD+  (cytosol)
   Genes: 762983.3.peg.1691
   MetaNetX MNXR55660

10. isopentenyl-diphosphateNAD(P)+ oxidoreductase, EC 1.17.1.2
   1-hydroxy-2-methyl-2-(E)-butenyl 4-diphosphate + H+ + NADPH → H2O + Isopentenyl diphosphate + NADP+  (cytosol)
   Genes: 762983.3.peg.1691
   MetaNetX MNXR57060

11. geranylgeranyltransferase, EC 2.5.1.32
   2 2-trans,6-trans,10-trans-geranylgeranyl diphosphate(3-) ⇌ Prephytoene diphosphate + Diphosphate  (cytosol)
   Genes: 762983.3.peg.468
   MetaNetX MNXR71200

12. geranylgeranyltransferase, EC 2.5.1.32
   Prephytoene diphosphate ⇌ Phytoene + Diphosphate  (cytosol)
   Genes: 762983.3.peg.468
   MetaNetX MNXR8603

13. geranylgeranyltransferase, EC 2.5.1.32
   Prephytoene diphosphate ⇌ 15-cis-Phytoene + Diphosphate  (cytosol)
   Genes: 762983.3.peg.468
   MetaNetX MNXR15602